Regulon: maker-scaffold8800-augustus-gene-1.20 targets
Species: Eragrostis tef
Database: PlantRegMap
Method: promoter motif matches that lie in conserved elements or pass the FunTFBS conservation filter

Targets with a functional binding site (FunTFBS) (98):
augustus_masked-scaffold1062-abinit-gene-2.6, augustus_masked-scaffold11432-abinit-gene-0.3, augustus_masked-scaffold1328-abinit-gene-0.7, maker-scaffold10083-snap-gene-0.19, maker-scaffold10107-snap-gene-1.34, maker-scaffold10250-snap-gene-0.46, maker-scaffold1064-augustus-gene-0.34, maker-scaffold10791-snap-gene-0.39, maker-scaffold110-augustus-gene-1.31, maker-scaffold11034-augustus-gene-0.30, maker-scaffold11388-snap-gene-0.30, maker-scaffold11455-augustus-gene-0.7, maker-scaffold1301-augustus-gene-0.33, maker-scaffold1327-snap-gene-4.52, maker-scaffold1355-snap-gene-0.44, maker-scaffold1372-snap-gene-1.48, maker-scaffold14017-augustus-gene-0.4, maker-scaffold14863-snap-gene-0.30, maker-scaffold1725-augustus-gene-0.20, maker-scaffold194-augustus-gene-1.5, maker-scaffold1957-snap-gene-0.19, maker-scaffold2027-snap-gene-0.42, maker-scaffold214-snap-gene-0.40, maker-scaffold2180-augustus-gene-0.22, maker-scaffold219-augustus-gene-1.35,
maker-scaffold2421-augustus-gene-0.29, maker-scaffold2616-augustus-gene-1.32, maker-scaffold265-augustus-gene-0.7, maker-scaffold2662-augustus-gene-1.33, maker-scaffold2676-snap-gene-0.58, maker-scaffold288-snap-gene-0.39, maker-scaffold2913-snap-gene-2.37, maker-scaffold2938-augustus-gene-1.59, maker-scaffold2961-snap-gene-1.23, maker-scaffold3001-augustus-gene-0.20, maker-scaffold3004-augustus-gene-0.36, maker-scaffold3231-snap-gene-0.41, maker-scaffold3248-augustus-gene-0.27, maker-scaffold3258-snap-gene-0.37, maker-scaffold3378-augustus-gene-1.41, maker-scaffold3435-snap-gene-1.44, maker-scaffold346-snap-gene-1.50, maker-scaffold366-augustus-gene-1.48, maker-scaffold368-augustus-gene-0.28, maker-scaffold3767-augustus-gene-1.28, maker-scaffold4140-augustus-gene-0.36, maker-scaffold4186-snap-gene-0.37, maker-scaffold4249-augustus-gene-1.33, maker-scaffold4337-snap-gene-0.43, maker-scaffold4420-augustus-gene-0.26,
maker-scaffold4431-snap-gene-3.44, maker-scaffold482-snap-gene-1.26, maker-scaffold4829-snap-gene-1.22, maker-scaffold4987-augustus-gene-1.28, maker-scaffold5003-snap-gene-0.24, maker-scaffold501-snap-gene-1.33, maker-scaffold5029-augustus-gene-0.21, maker-scaffold5081-snap-gene-0.49, maker-scaffold5210-snap-gene-0.32, maker-scaffold535-augustus-gene-1.22, maker-scaffold5350-snap-gene-0.54, maker-scaffold5601-snap-gene-1.38, maker-scaffold5662-augustus-gene-0.31, maker-scaffold573-snap-gene-0.28, maker-scaffold5743-snap-gene-0.12, maker-scaffold585-augustus-gene-0.35, maker-scaffold585-augustus-gene-1.53, maker-scaffold5874-snap-gene-0.11, maker-scaffold5937-augustus-gene-0.20, maker-scaffold5960-augustus-gene-0.30, maker-scaffold6095-augustus-gene-1.10, maker-scaffold613-snap-gene-0.34, maker-scaffold6198-snap-gene-0.35, maker-scaffold6210-snap-gene-0.17, maker-scaffold6422-snap-gene-0.15,
maker-scaffold7016-snap-gene-0.6, maker-scaffold7282-snap-gene-0.60, maker-scaffold7734-snap-gene-0.15, maker-scaffold8000-snap-gene-0.25, maker-scaffold8112-snap-gene-0.28, maker-scaffold8242-augustus-gene-0.8, maker-scaffold8333-snap-gene-0.21, maker-scaffold8438-augustus-gene-0.28, maker-scaffold8462-augustus-gene-1.32, maker-scaffold848-augustus-gene-2.23, maker-scaffold879-snap-gene-0.25, maker-scaffold8837-augustus-gene-0.43, maker-scaffold9110-snap-gene-0.29, maker-scaffold9471-snap-gene-0.35, maker-scaffold9682-augustus-gene-1.14, snap_masked-scaffold1067-abinit-gene-1.25, snap_masked-scaffold1110-abinit-gene-0.8, snap_masked-scaffold1942-abinit-gene-1.27, snap_masked-scaffold2617-abinit-gene-0.27, snap_masked-scaffold322-abinit-gene-0.18, snap_masked-scaffold3736-abinit-gene-0.21, snap_masked-scaffold5275-abinit-gene-0.15, snap_masked-scaffold613-abinit-gene-1.12

Targets with a motif in a conserved element (58):
augustus_masked-scaffold10273-abinit-gene-0.0, augustus_masked-scaffold1042-abinit-gene-1.0, augustus_masked-scaffold1419-abinit-gene-0.10, augustus_masked-scaffold2138-abinit-gene-0.4, augustus_masked-scaffold2832-abinit-gene-0.3, augustus_masked-scaffold6914-abinit-gene-0.0, maker-scaffold10026-snap-gene-0.12, maker-scaffold10896-snap-gene-0.38, maker-scaffold11185-snap-gene-0.32, maker-scaffold115-snap-gene-0.32, maker-scaffold1170-augustus-gene-1.34, maker-scaffold12799-snap-gene-0.11, maker-scaffold1300-snap-gene-2.44, maker-scaffold1438-snap-gene-0.29, maker-scaffold1452-snap-gene-0.46, maker-scaffold1561-snap-gene-0.43, maker-scaffold16115-augustus-gene-0.9, maker-scaffold1813-augustus-gene-0.34, maker-scaffold1832-augustus-gene-1.35, maker-scaffold1875-snap-gene-0.39, maker-scaffold2199-snap-gene-1.40, maker-scaffold2705-snap-gene-0.36, maker-scaffold2832-snap-gene-0.47, maker-scaffold2871-augustus-gene-3.27, maker-scaffold2894-snap-gene-1.41,
maker-scaffold2926-snap-gene-0.51, maker-scaffold2926-snap-gene-1.22, maker-scaffold3007-augustus-gene-1.43, maker-scaffold3565-snap-gene-0.52, maker-scaffold3579-snap-gene-1.32, maker-scaffold4484-snap-gene-0.36, maker-scaffold4511-augustus-gene-0.9, maker-scaffold4730-augustus-gene-0.29, maker-scaffold4967-snap-gene-1.26, maker-scaffold5168-snap-gene-0.5, maker-scaffold5168-snap-gene-0.6, maker-scaffold5194-augustus-gene-0.21, maker-scaffold5629-snap-gene-0.10, maker-scaffold5879-snap-gene-0.18, maker-scaffold6210-snap-gene-0.16, maker-scaffold6243-augustus-gene-0.43, maker-scaffold6642-augustus-gene-0.32, maker-scaffold6815-augustus-gene-0.26, maker-scaffold683-snap-gene-0.65, maker-scaffold7349-augustus-gene-1.35, maker-scaffold7405-snap-gene-0.11, maker-scaffold779-augustus-gene-0.24, maker-scaffold7949-augustus-gene-0.32, maker-scaffold8186-augustus-gene-0.39, maker-scaffold8531-snap-gene-0.13,
maker-scaffold8589-snap-gene-0.21, maker-scaffold8859-snap-gene-0.31, maker-scaffold9-snap-gene-0.39, maker-scaffold904-snap-gene-0.49, maker-scaffold9543-snap-gene-0.40, maker-scaffold9718-snap-gene-0.19, snap_masked-scaffold3405-abinit-gene-0.12, snap_masked-scaffold762-abinit-gene-3.9
